Organism: Phycicoccus endophyticus. Proteins placed by automatic annotation (unreviewed entries).

Sub-pathway: AMP from IMP
Step 1 of 2: adenylosuccinate synthase (EC 6.3.4.4). Genes: purA (H9L10_12160, A0A7G9R073)
  IMP + L-aspartate + GTP = N(6)-(1,2-dicarboxyethyl)-AMP + GDP + phosphate + 2 H(+) [RHEA:15753]

Pathway: AMP biosynthesis via de novo pathway (purine metabolism) in Phycicoccus endophyticus.
